Pathway: Mycolic acid biosynthesis - Pseudomonas marginalis
KEGG pathway pmab00074
Organism: Pseudomonas marginalis (Prokaryotes > Bacteria > other Gammaproteobacteria > Pseudomonas)
The steps and any description are KEGG's general ones. This genome's genes are matched to them by orthology.
Only part of this genome's gene assignments is listed here.
Class: Metabolism > Lipid metabolism

[Reactions]
Malonyl-CoA + Acyl-carrier protein => Malonyl-[acyl-carrier protein]. Malonyl-CoA + Acyl-carrier protein <=> CoA + Malonyl-[acyl-carrier protein] (R01626, EC 2.3.1.39). Catalysed by [acyl-carrier-protein] S-malonyltransferase: fabD (U0037_23565).
